Peptidoglycan recycling in Kingella negevensis

Class: Cell wall biogenesis. Proteins placed by automatic annotation (unreviewed entries).

Member: anhydro-N-acetylmuramic acid kinase (EC 2.7.1.170). Genes: anmK (KEBURONENSIS_00751, A0A238HE18)
  1,6-anhydro-N-acetyl-beta-muramate + ATP + H2O = N-acetyl-D-muramate 6-phosphate + ADP + H(+) [RHEA:24952]
Member: UDP-N-acetylmuramate L-alanyl-gamma-D-glutamyl-meso-2,6-diaminoheptanedioate ligase (EC 6.3.2.45). Genes: mpl (KEBURONENSIS_00324, A0A238HIF9)
  UDP-N-acetyl-alpha-D-muramate + L-alanyl-gamma-D-glutamyl-meso-2,6-diaminopimelate + ATP = UDP-N-acetyl-alpha-D-muramoyl-L-alanyl-gamma-D-glutamyl-meso-2,6-diaminopimelate + ADP + phosphate + H(+) [RHEA:29563]
Other members. Genes: nagZ (KEBURONENSIS_00912, A0A238HGW6)
